CTP biosynthesis via salvage pathway in Brevibacterium yomogidense

Class: Pyrimidine metabolism. Proteins placed by automatic annotation (unreviewed entries).

Sub-pathway: CTP from cytidine
Step 1 of 3: uridine/cytidine kinase (EC 2.7.1.48). Genes: FM105_09185 (A0A1X6XHJ6)
  cytidine + ATP = CMP + ADP + H(+) [RHEA:24674]
  uridine + ATP = UMP + ADP + H(+) [RHEA:16825]
